EMBL GEMs Carnobacterium jeotgali MS3: Transport, extracellular
Organism: Carnobacterium jeotgali MS3
32 reactions and 19 genes.
The model file names no subsystems; reactions are grouped by the subsystem or pathway that their identifiers have in BiGG, VMH, KEGG or MetaCyc, so a group may be only a fragment of its pathway.

- Acetaldehyde [extracellular space] ⇌ Acetaldehyde [cytosol]. Acetaldehyde reversible transport, spontaneous (no gene).
- L-Arginine [extracellular space] + H+ [extracellular space] → L-Arginine [cytosol] + H+ [cytosol]. L arganine reversible transport via proton symport, encoded by WP_007720645.1.
- 1,5-Diaminopentane [cytosol] + H+ [extracellular space] + L-Lysine [extracellular space] → H+ [cytosol] + L-Lysine [cytosol] + 1,5-Diaminopentane [extracellular space]. Lysine/Cadaverine antiporter, no gene assigned.
- Choline [extracellular space] + H+ [extracellular space] ⇌ Choline [cytosol] + H+ [cytosol]. Choline transport via proton symport, no gene assigned.
- CO2 [extracellular space] ⇌ CO2 [cytosol]. CO2 transporter via diffusion, spontaneous (no gene).
- Gamma-butyrobetaine [cytosol] + L-Carnitine [extracellular space] → L-Carnitine [cytosol] + Gamma-butyrobetaine [extracellular space]. Carnitine/butyrobetaine antiporter, no gene assigned.
- Deoxyadenosine [extracellular space] + H+ [extracellular space] → Deoxyadenosine [cytosol] + H+ [cytosol]. Deoxyadenosine transport in via proton symport, encoded by WP_007722003.1.
- Deoxycytidine [extracellular space] + H+ [extracellular space] → Deoxycytidine [cytosol] + H+ [cytosol]. Deoxycytidine transport in via proton symport, encoded by WP_007722003.1.
- H+ [extracellular space] + D-Lactate [extracellular space] ⇌ H+ [cytosol] + D-Lactate [cytosol]. D lactate transport via proton symport, encoded by WP_029277986.1.
- ATP [cytosol] + H2O [cytosol] + Deoxyribose [extracellular space] → ADP [cytosol] + H+ [cytosol] + Phosphate [cytosol] + Deoxyribose [cytosol]. Deoxyribose transport via ABC system, encoded by WP_007725583.1 and WP_029276946.1 and WP_029276948.1 and WP_029276950.1.
- Deoxyuridine [extracellular space] + H+ [extracellular space] → Deoxyuridine [cytosol] + H+ [cytosol]. Deoxyuridine transport in via proton symport, encoded by WP_007722003.1.
- Ethanolamine [extracellular space] ⇌ Ethanolamine [cytosol]. Ethanolamine transport via diffusion  extracellular, no gene assigned.
- D-Glyceraldehyde [extracellular space] ⇌ D-Glyceraldehyde [cytosol]. Glyceraldehyde facilitated diffusion, encoded by WP_029276892.1.
- Glycerol [cytosol] ⇌ Glycerol [extracellular space]. Glycerol transport via channel, encoded by WP_029276892.1.
- Guanine [extracellular space] + H+ [extracellular space] → Guanine [cytosol] + H+ [cytosol]. Guanine reversible transport via proton symport, encoded by WP_007723899.1.
- H2O [extracellular space] ⇌ H2O [cytosol]. H2O transport via diffusion, spontaneous (no gene).
- Hydrogen sulfide [extracellular space] ⇌ Hydrogen sulfide [cytosol]. H2St, spontaneous (no gene).
- H+ [extracellular space] + Hypoxanthine [extracellular space] → H+ [cytosol] + Hypoxanthine [cytosol]. Hypoxanthine reversible transport via proton symport, encoded by WP_007723899.1.
- H+ [extracellular space] + L-Idonate [extracellular space] ⇌ H+ [cytosol] + L-Idonate [cytosol]. L-idonate transport via proton symport, reversible (EC 3.6.3), no gene assigned.
- H+ [extracellular space] + Potassium [extracellular space] → H+ [cytosol] + Potassium [cytosol]. Potassium reversible transport  via proton symport, encoded by WP_007722561.1 or (WP_007722561.1 and WP_035050337.1) or (WP_029277645.1 and WP_035050505.1).
- Sodium [cytosol] + H+ [extracellular space] → H+ [cytosol] + Sodium [extracellular space]. Sodium proton antiporter  HNA is 11, encoded by WP_007721637.1 or WP_035050403.1.
- Ammonium [extracellular space] ⇌ Ammonium [cytosol]. Ammonia reversible transport, encoded by WP_029278362.1 (can also be spontaneous).
- H2O [cytosol] + NMN [extracellular space] → H+ [cytosol] + Nicotinamide [cytosol] + Alpha-D-Ribose 5-phosphate [cytosol]. NMN transport via NMN glycohydrolase (EC 3.2.2.14), no gene assigned.
- O2 [extracellular space] ⇌ O2 [cytosol]. O2 transport  diffusion, spontaneous (no gene).
- H+ [extracellular space] + (R)-Pantothenate [extracellular space] ⇌ H+ [cytosol] + (R)-Pantothenate [cytosol]. Pantothenate reversible transport via proton symport, no gene assigned.
- Ornithine [cytosol] + Putrescine [extracellular space] ⇌ Putrescine [cytosol] + Ornithine [extracellular space]. Putrescine/ornithine antiporter, encoded by WP_035050282.1.
- Sodium [extracellular space] + L-Serine [extracellular space] → Sodium [cytosol] + L-Serine [cytosol]. L-serine via sodium symport, encoded by WP_035050583.1.
- Spermidine [cytosol] + H+ [extracellular space] → H+ [cytosol] + Spermidine [extracellular space]. Spermidine transport out via proton antiport, no gene assigned.
- H+ [extracellular space] + Succinate [extracellular space] ⇌ H+ [cytosol] + Succinate [cytosol]. Succinate transport via proton symport, encoded by WP_029276592.1.
- Sodium [extracellular space] + L-Threonine [extracellular space] → Sodium [cytosol] + L-Threonine [cytosol]. L-threonine  via sodium symport, encoded by WP_035050583.1.
- Urea [extracellular space] ⇌ Urea [cytosol]. Urea transport via facilitate diffusion, encoded by WP_029276892.1.
- H+ [extracellular space] + Uridine [extracellular space] → H+ [cytosol] + Uridine [cytosol]. Uridine transport in via proton symport, encoded by WP_007722003.1.